Pathway: Linoleic acid metabolism - Acanthisitta chloris (rifleman)
KEGG pathway achl00591
Organism: Acanthisitta chloris (rifleman) (Eukaryotes > Animals > Birds > Passeriformes)
Derived from the reference map by orthology, which does not show that the pathway is active here.
Class: Metabolism > Lipid metabolism

[Reactions]
* Phosphatidylcholine => Linoleate. Phosphatidylcholine + H2O <=> 1-Acyl-sn-glycero-3-phosphocholine + Linoleate (R07064, EC 3.1.1.4). Catalysed by secretory phospholipase A2: PLA2G12A (103800808), 103802698, PLA2G10 (103804433), PLA2G12B (103805668), 103805714, PLA2G2D (103805715), 103806782, PLA2G1B (103811956); cytosolic phospholipase A2: 103800283, PLA2G4F (103801365), 103801366, 103801367, 103801370, PLA2G4B (103804138), PLA2G4A (103805177); calcium-independent phospholipase A2: PLA2G6 (103804860).
* Linoleate => 9(10)-EpOME. Linoleate + Oxygen + NADPH + H+ <=> 9(10)-EpOME + NADP+ + H2O (R07055, EC 1.14.14.1). Catalysed by cytochrome P450 family 2 subfamily C: 103805798.
* Linoleate => 12(13)-EpOME. Linoleate + Oxygen + NADPH + H+ <=> 12(13)-EpOME + NADP+ + H2O (R07056, EC 1.14.14.1). Catalysed by cytochrome P450 family 2 subfamily C: 103805798.
